UDP-alpha-D-xylose biosynthesis in Cupriavidus nantongensis

Class: Nucleotide-sugar biosynthesis. Proteins placed by automatic annotation (unreviewed entries).

Other members. Genes: A2G96_04280 (A0A142JG10)
